Thiamine diphosphate biosynthesis in Gallibacterium genomosp. 3

Class: Cofactor biosynthesis. Proteins placed by automatic annotation (unreviewed entries).

Sub-pathway: 4-methyl-5-(2-phosphoethyl)-thiazole from 5-(2-hydroxyethyl)-4-methylthiazole
Step 1 of 1: hydroxyethylthiazole kinase (EC 2.7.1.50). Genes: thiM (QV01_03570, A0A1A7NVC0)
  5-(2-hydroxyethyl)-4-methylthiazole + ATP = 4-methyl-5-(2-phosphooxyethyl)-thiazole + ADP + H(+) [RHEA:24212]

Sub-pathway: thiamine phosphate from 4-amino-2-methyl-5-diphosphomethylpyrimidine and 4-methyl-5-(2-phosphoethyl)-thiazole
Step 1 of 1: thiamine phosphate synthase (EC 2.5.1.3). Genes: thiE (QV01_03580, A0A1A7NTX4)
  4-methyl-5-(2-phosphooxyethyl)-thiazole + 4-amino-2-methyl-5-(diphosphooxymethyl)pyrimidine + H(+) = thiamine phosphate + diphosphate [RHEA:22328]
  2-[(2R,5Z)-2-carboxy-4-methylthiazol-5(2H)-ylidene]ethyl phosphate + 4-amino-2-methyl-5-(diphosphooxymethyl)pyrimidine + 2 H(+) = thiamine phosphate + CO2 + diphosphate [RHEA:47844]
  2-(2-carboxy-4-methylthiazol-5-yl)ethyl phosphate + 4-amino-2-methyl-5-(diphosphooxymethyl)pyrimidine + 2 H(+) = thiamine phosphate + CO2 + diphosphate [RHEA:47848]

Sub-pathway: thiamine diphosphate from thiamine phosphate
Step 1 of 1: thiamine-phosphate kinase (EC 2.7.4.16). Genes: thiL (QV01_00825, A0A1A7NWC5)
  thiamine phosphate + ATP = thiamine diphosphate + ADP [RHEA:15913]

Not placed at a step:
Member: tRNA uracil 4-sulfurtransferase (EC 2.8.1.4). Genes: thiI (QV01_00105, A0A1A7NWI2)
  [ThiI sulfur-carrier protein]-S-sulfanyl-L-cysteine + a uridine in tRNA + 2 reduced [2Fe-2S]-[ferredoxin] + ATP + H(+) = [ThiI sulfur-carrier protein]-L-cysteine + a 4-thiouridine in tRNA + 2 oxidized [2Fe-2S]-[ferredoxin] + AMP + diphosphate [RHEA:24176]
  [ThiS sulfur-carrier protein]-C-terminal Gly-Gly-AMP + S-sulfanyl-L-cysteinyl-[cysteine desulfurase] + AH2 = [ThiS sulfur-carrier protein]-C-terminal-Gly-aminoethanethioate + L-cysteinyl-[cysteine desulfurase] + A + AMP + 2 H(+) [RHEA:43340]
Member: aminopyrimidine aminohydrolase (EC 3.5.99.2). Genes: QV01_03560 (A0A1A7NRV2)
  4-amino-5-aminomethyl-2-methylpyrimidine + H2O = 4-amino-5-hydroxymethyl-2-methylpyrimidine + NH4(+) [RHEA:31799]
  thiamine + H2O = 5-(2-hydroxyethyl)-4-methylthiazole + 4-amino-5-hydroxymethyl-2-methylpyrimidine + H(+) [RHEA:17509]
Other members. Genes: QV01_03575 (A0A1A7NTM7)
